# Histidine metabolism - Clostridium septicum
KEGG pathway csep00340
Organism: Clostridium septicum (Prokaryotes > Bacteria > Clostridia > Clostridium)
Derived from the reference map by orthology, which does not show that the pathway is active here.
Class: Metabolism > Amino acid metabolism

Reactions
- 3-(Imidazol-4-yl)-2-oxopropyl phosphate <=> L-Histidinol phosphate. L-Histidinol phosphate + 2-Oxoglutarate <=> 3-(Imidazol-4-yl)-2-oxopropyl phosphate + L-Glutamate (R03243, EC 2.6.1.9). Catalysed by histidinol-phosphate aminotransferase: CP523_06400, CP523_11815, hisC (CP523_13030).
- L-Histidinol phosphate => L-Histidinol. L-Histidinol phosphate + H2O <=> L-Histidinol + Orthophosphate (R03013, EC 3.1.3.15). Catalysed by histidinol-phosphatase (PHP family): CP523_11120, CP523_11825.
- Imidazole-4-acetaldehyde => Imidazole-4-acetate. Imidazole-4-acetaldehyde + NAD+ + H2O <=> Imidazole-4-acetate + NADH + H+ (R04065, EC 1.2.1.3). Catalysed by aldehyde dehydrogenase (NAD+): CP523_09520.
